Alternate Carbon Metabolism in Dickeya zeae Ech586
Subsystem of EMBL GEMs Dickeya zeae Ech586, a genome-scale metabolic model of Dickeya zeae Ech586. It holds 117 reactions and 108 genes.
The model file names no subsystems; reactions are grouped by the subsystem or pathway that their identifiers have in BiGG, VMH, KEGG or MetaCyc, so a group may be only a fragment of its pathway.

1. 2-dehydro-D-gluconate reductase (NADH) (2DGLCNRx)
   H+ + Nicotinamide adenine dinucleotide - reduced + 2-Dehydro-D-gluconate → D-Gluconate + Nicotinamide adenine dinucleotide  (cytosol)
   Genes: WP_012882791.1

2. 5-dehydro-D-gluconate reductase (5DGLCNR), EC 1.1.1.69
   5-Dehydro-D-gluconate + H+ + Nicotinamide adenine dinucleotide phosphate - reduced ⇌ D-Gluconate + Nicotinamide adenine dinucleotide phosphate  (cytosol)
   Genes: WP_012883685.1 or WP_012884120.1

3. Gluconokinase (GNK), EC 2.7.1.12
   ATP + D-Gluconate → 6-Phospho-D-gluconate + ADP + H+  (cytosol)
   Genes: WP_012886450.1

4. 2-dehydro-D-gluconate reductase (NADPH) (2DGLCNRy), EC 1.1.1.215
   H+ + Nicotinamide adenine dinucleotide phosphate - reduced + 2-Dehydro-D-gluconate → D-Gluconate + Nicotinamide adenine dinucleotide phosphate  (cytosol)
   Genes: WP_012882791.1

5. Arabinose-5-phosphate isomerase (A5PISO), EC 5.3.1.13
   D-Ribulose 5-phosphate ⇌ D-Arabinose 5-phosphate  (cytosol)
   Genes: WP_012883039.1

6. Alpha-amylase (AAMYL)
   1,4-alpha-D-glucan → Maltohexaose  (cytosol)
   Genes: WP_012883130.1

7. Amylomaltase (maltohexaose) (AMALT4), EC 2.4.1.25
   Maltose + Maltohexaose → D-Glucose + Maltoheptaose  (cytosol)
   Genes: WP_012886429.1

8. Xylose isomerase (XYLI2), EC 5.3.1.5
   D-Glucose ⇌ D-Fructose  (cytosol)
   Genes: WP_012882822.1

9. Hexokinase (D-fructose:ATP) (HEX7), EC 2.7.1.4
   ATP + D-Fructose → ADP + D-Fructose 6-phosphate + H+  (cytosol)
   Genes: WP_012883095.1 or WP_012883716.1

10. D-fructose 6-phosphate phosphatase (F6PP)
   D-Fructose 6-phosphate + H2O → D-Fructose + Phosphate  (cytosol)
   Genes: WP_012886682.1

11. Mannitol-1-phosphate 5-dehydrogenase (M1PD), EC 1.1.1.17
   D-Mannitol 1-phosphate + Nicotinamide adenine dinucleotide ⇌ D-Fructose 6-phosphate + H+ + Nicotinamide adenine dinucleotide - reduced  (cytosol)
   Genes: WP_041164217.1

12. Mannose-6-phosphate isomerase (MAN6PI), EC 5.3.1.8
   D-Mannose 6-phosphate ⇌ D-Fructose 6-phosphate  (cytosol)
   Genes: WP_012884757.1 or WP_041164329.1

13. Maltodextrin glucosidase (maltoheptaose) (MLTG5), EC 3.2.1.20
   H2O + Maltoheptaose → D-Glucose + Maltohexaose  (cytosol)
   Genes: WP_012884299.1

14. Maltodextrin glucosidase (maltohexaose) (MLTG4), EC 3.2.1.20
   H2O + Maltohexaose → D-Glucose + Maltopentaose  (cytosol)
   Genes: WP_012884299.1

15. Amylomaltase (maltopentaose) (AMALT3), EC 2.4.1.25
   Maltose + Maltopentaose → D-Glucose + Maltohexaose  (cytosol)
   Genes: WP_012886429.1

16. Maltodextrin phosphorylase (maltohexaose) (MLTP2), EC 2.4.1.1
   Maltohexaose + Phosphate ⇌ D-Glucose 1-phosphate + Maltopentaose  (cytosol)
   Genes: WP_012886430.1

17. Maltodextrin phosphorylase (maltopentaose) (MLTP1), EC 2.4.1.1
   Maltopentaose + Phosphate ⇌ D-Glucose 1-phosphate + Maltotetraose  (cytosol)
   Genes: WP_012886430.1

18. Maltodextrin phosphorylase (maltoheptaose) (MLTP3), EC 2.4.1.1
   Maltoheptaose + Phosphate ⇌ D-Glucose 1-phosphate + Maltohexaose  (cytosol)
   Genes: WP_012886430.1

19. Phosphoglucomutase (PGMT), EC 5.4.2.5
   D-Glucose 1-phosphate ⇌ D-Glucose 6-phosphate  (cytosol)
   Genes: WP_012883889.1 or WP_041164563.1

20. UDPglucose--hexose-1-phosphate uridylyltransferase (UGLT), EC 2.7.7.12
   Alpha-D-Galactose 1-phosphate + UDPglucose ⇌ D-Glucose 1-phosphate + UDPgalactose  (cytosol)
   Genes: WP_012883935.1

21. UDPglucose 4-epimerase (UDPG4E), EC 5.1.3.2
   UDPglucose ⇌ UDPgalactose  (cytosol)
   Genes: WP_012883936.1 or WP_041164270.1

22. Amylomaltase (maltotetraose) (AMALT2), EC 2.4.1.25
   Maltose + Maltotetraose → D-Glucose + Maltopentaose  (cytosol)
   Genes: WP_012886429.1

23. Maltodextrin glucosidase (maltopentaose) (MLTG3), EC 3.2.1.74
   H2O + Maltopentaose → D-Glucose + Maltotetraose  (cytosol)
   Genes: WP_012884299.1

24. Maltodextrin glucosidase (maltotetraose) (MLTG2)
   H2O + Maltotetraose → D-Glucose + Maltotriose  (cytosol)
   Genes: WP_012884299.1

25. Amylomaltase (maltotriose) (AMALT1), EC 2.4.1.25
   Maltose + Maltotriose → D-Glucose + Maltotetraose  (cytosol)
   Genes: WP_012886429.1

26. Maltodextrin glucosidase (maltotriose) (MLTG1), EC 3.2.1.20
   H2O + Maltotriose → D-Glucose + Maltose  (cytosol)
   Genes: WP_012884299.1

27. Maltose trehalose isomerase (MTI), EC 5.4.99.16
   Trehalose ⇌ Maltose  (cytosol)

28. Arbutin 6-phosphate glucohydrolase (AB6PGH), EC 3.2.1.86
   Arbutin 6-phosphate + H2O → D-Glucose 6-phosphate + Hydroquinone  (cytosol)
   Genes: WP_012883125.1

29. N-acetylmuramate 6-phosphate hydrolase (ACM6PH), EC 4.2.1.126
   N-acetylmuramate 6-phosphate + H2O → N-Acetyl-D-glucosamine 6-phosphate + D-Lactate  (cytosol)
   Genes: WP_012885739.1

30. N-acetylglucosamine-6-phosphate deacetylase (AGDC), EC 3.5.1.25
   N-Acetyl-D-glucosamine 6-phosphate + H2O → Acetate + D-Glucosamine 6-phosphate  (cytosol)
   Genes: WP_012883880.1

31. Glucosamine-6-phosphate deaminase (G6PDA), EC 3.5.99.6
   D-Glucosamine 6-phosphate + H2O → D-Fructose 6-phosphate + Ammonium  (cytosol)
   Genes: WP_012883881.1

32. N-acetylmannosamine 6-phosphate epimerase (AMANAPEr), EC 5.1.3.9
   N-Acetyl-D-mannosamine 6-phosphate ⇌ N-Acetyl-D-glucosamine 6-phosphate  (cytosol)

33. Adenosine hydrolase (ADNUC), EC 3.2.2.8
   Adenosine + H2O → Adenine + D-Ribose  (cytosol)
   Genes: WP_012886214.1

34. Ribokinase (RBK), EC 2.7.1.15
   ATP + D-Ribose → ADP + H+ + Alpha-D-Ribose 5-phosphate  (cytosol)
   Genes: WP_012886433.1 or WP_012886734.1

35. Phosphopentomutase (PPM), EC 5.4.2, 5.4.2.2, 5.4.2.7
   Alpha-D-Ribose 1-phosphate ⇌ Alpha-D-Ribose 5-phosphate  (cytosol)
   Genes: WP_012883355.1

36. Ribose 5-phosphate phosphatase (R5PP)
   H2O + Alpha-D-Ribose 5-phosphate → Phosphate + D-Ribose  (cytosol)
   Genes: WP_012886682.1

37. Alcohol dehydrogenase (glycerol) (ALCD19), EC 1.1.1.72
   D-Glyceraldehyde + H+ + Nicotinamide adenine dinucleotide - reduced ⇌ Glycerol + Nicotinamide adenine dinucleotide  (cytosol)
   Genes: WP_012885011.1

38. Glycerol dehydrogenase (GLYCDx), EC 1.1.1.6
   Glycerol + Nicotinamide adenine dinucleotide → Dihydroxyacetone + H+ + Nicotinamide adenine dinucleotide - reduced  (cytosol)
   Genes: WP_012885014.1 or WP_012885582.1 or WP_012886488.1

39. Glycerol kinase (GLYK), EC 2.7.1.30
   ATP + Glycerol → ADP + Glycerol 3-phosphate + H+  (cytosol)
   Genes: WP_012883191.1 or WP_012886543.1

40. Glycerol-3-phosphate dehydrogenase (NADP) (G3PD2), EC 1.1.1.94
   Glycerol 3-phosphate + Nicotinamide adenine dinucleotide phosphate ⇌ Dihydroxyacetone phosphate + H+ + Nicotinamide adenine dinucleotide phosphate - reduced  (cytosol)
   Genes: WP_012882921.1

41. Rhamnulose-1-phosphate aldolase (RMPA), EC 4.1.2.19
   L-Rhamnulose 1-phosphate ⇌ Dihydroxyacetone phosphate + L-Lactaldehyde  (cytosol)
   Genes: WP_012883209.1

42. Tagatose-bisphosphate aldolase (TGBPA), EC 4.1.2.40
   D-Tagatose 1,6-biphosphate ⇌ Dihydroxyacetone phosphate + Glyceraldehyde 3-phosphate  (cytosol)

43. Lactaldehyde dehydrogenase (LCADi), EC 1.2.1.22
   H2O + L-Lactaldehyde + Nicotinamide adenine dinucleotide → 2 H+ + L-Lactate + Nicotinamide adenine dinucleotide - reduced  (cytosol)
   Genes: WP_012882818.1 or WP_012884815.1

44. Lacaldehyde reductase (S-propane-1,2-diol forming) (LCARS), EC 1.1.1.77
   H+ + L-Lactaldehyde + Nicotinamide adenine dinucleotide - reduced ⇌ (S)-Propane-1,2-diol + Nicotinamide adenine dinucleotide  (cytosol)
   Genes: WP_012883365.1 or WP_012886127.1

45. Glycerol-3-phosphatase (G3PT), EC 3.1.3.21
   Glycerol 3-phosphate + H2O → Glycerol + Phosphate  (cytosol)
   Genes: WP_012885404.1 or WP_012886682.1

46. Aldehyde dehydrogenase (propanal, NADP) (ALDD3y)
   H2O + Nicotinamide adenine dinucleotide phosphate + Propanal → 2 H+ + Nicotinamide adenine dinucleotide phosphate - reduced + Propionate (n-C3:0)  (cytosol)
   Genes: WP_012882818.1

47. Acetate-CoA ligase (ADP-forming) (ACCOAL), EC 6.2.1.13
   ATP + Coenzyme A + Propionate (n-C3:0) → ADP + Phosphate + Propanoyl-CoA  (cytosol)
   Genes: WP_012883422.1

48. Phosphate acetyltransferase (PTA2), EC 2.3.1.8
   Phosphate + Propanoyl-CoA → Coenzyme A + Propanoyl phosphate  (cytosol)
   Genes: WP_012885408.1

49. Propionate kinase (PPAKr), EC 2.7.2.15
   ADP + Propanoyl phosphate ⇌ ATP + Propionate (n-C3:0)  (cytosol)

50. Allantoate amidohydrolase (ALLTAMH), EC 3.5.3.9
   Allantoate + 2 H+ + 2 H2O → CO2 + 2 Ammonium + (-)-Ureidoglycolate  (cytosol)
   Genes: WP_041164578.1

51. Altronate hydrolase (ALTRH), EC 4.2.1.7
   D-Altronate → 2-Dehydro-3-deoxy-D-gluconate + H2O  (cytosol)
   Genes: WP_012883302.1

52. 2-dehydro-3-deoxygluconokinase (DDGLK), EC 2.7.1.45
   2-Dehydro-3-deoxy-D-gluconate + ATP → 2-Dehydro-3-deoxy-D-gluconate 6-phosphate + ADP + H+  (cytosol)
   Genes: WP_012886648.1

53. L-fucose isomerase (ARABDI), EC 5.3.1.3
   D Arabinose ⇌ D-Ribulose  (cytosol)
   Genes: WP_012883683.1

54. L-arabinose isomerase (ARAI), EC 5.3.1.4
   L-Arabinose ⇌ L-Ribulose  (cytosol)
   Genes: WP_012884768.1

55. L-ribulokinase (L-ribulose) (RBK_L1), EC 2.7.1.16
   ATP + L-Ribulose → ADP + H+ + L-Ribulose 5-phosphate  (cytosol)
   Genes: WP_012884767.1

56. L-ribulose-phosphate 4-epimerase (RBP4E), EC 5.1.3.4
   L-Ribulose 5-phosphate ⇌ D-Xylulose 5-phosphate  (cytosol)
   Genes: WP_041164869.1

57. Arginine deiminase (ARGDr), EC 3.5.3.6
   L-Arginine + H2O → L-Citrulline + Ammonium  (cytosol)
   Genes: WP_012883136.1

58. 6-phospho-beta-glucosidase (BGLA1)
   H2O + 6pgg c → D-Glucose 6-phosphate + D-Glucose  (cytosol)
   Genes: WP_012883125.1

59. Butyraldehyde:ferredoxin oxidoreductase (BUTAFDOR)
   Butanal + H2O + Ferredoxin (oxidized form 4:2) ⇌ Butyrate (n-C4:0) + 3 H+ + Ferredoxin (reduced form 4:2)  (cytosol)

60. 3,5-cyclic-nucleotide phosphodiesterase (CDGUNPD)
   H2O + Cyclic diguanosine monophosphate → H+ + 5-Phosphoguanylyl(3->5)guanosine  (cytosol)
   Genes: WP_012883596.1 or WP_012884302.1 or WP_012884615.1 or WP_012885674.1 or WP_012885744.1 or WP_012886024.1 or WP_012886721.1

61. Cytidine hydrolase (CYTDH), EC 3.2.2.8
   Cytidine + H2O → Cytosine + D-Ribose  (cytosol)
   Genes: WP_012885192.1 or WP_012885193.1 or WP_012886214.1

62. Diacetylchitobiose-6-phosphate hydrolase (DC6PH)
   Diacetylchitobiose-6-phosphate + H2O → N-Acetyl-D-glucosamine + N-Acetyl-D-glucosamine 6-phosphate  (cytosol)

63. 2,4-dihydroxyhept-2-ene-1,7-dioic acid aldolase (DHEDAA), EC 4.1.2.52
   2,4-Dihydroxyhept-2-enedioate → Pyruvate + Succinic semialdehyde  (cytosol)
   Genes: WP_012885238.1

64. Deoxyribokinase (DRBK), EC 2.7.1.15
   ATP + Deoxyribose → 2-Deoxy-D-ribose 5-phosphate + ADP + H+  (cytosol)
   Genes: WP_012886433.1

65. Deoxyribose-phosphate aldolase (DRPA), EC 4.1.2.4
   2-Deoxy-D-ribose 5-phosphate → Acetaldehyde + Glyceraldehyde 3-phosphate  (cytosol)
   Genes: WP_012883353.1

66. Aldehyde dehydrogenase (acetaldehyde, NAD) (ALDD2x), EC 1.2.1.5
   Acetaldehyde + H2O + Nicotinamide adenine dinucleotide → Acetate + 2 H+ + Nicotinamide adenine dinucleotide - reduced  (cytosol)
   Genes: WP_012882818.1

67. Aldehyde dehydrogenase (acetaldehyde, NADP) (ALDD2y), EC 1.2.1.5
   Acetaldehyde + H2O + Nicotinamide adenine dinucleotide phosphate → Acetate + 2 H+ + Nicotinamide adenine dinucleotide phosphate - reduced  (cytosol)
   Genes: WP_012882818.1

68. Phosphopentomutase 2 (deoxyribose) (PPM2), EC 5.4.2.7
   2-Deoxy-D-ribose 1-phosphate ⇌ 2-Deoxy-D-ribose 5-phosphate  (cytosol)
   Genes: WP_012883355.1

69. D(-)-tartrate dehydratase (DTARTD), EC 4.2.1.81
   D-tartrate → H2O + Oxaloacetate  (cytosol)
   Genes: WP_012883561.1 or WP_012885957.1

70. Fatty acid oxidation (Butanoyl-CoA ) (FAO4)
   Butanoyl-CoA + Flavin adenine dinucleotide oxidized + H2O + Nicotinamide adenine dinucleotide → Acetoacetyl-CoA + Flavin adenine dinucleotide reduced + H+ + Nicotinamide adenine dinucleotide - reduced  (cytosol)
   Genes: WP_012882949.1 and WP_012885890.1

71. Beta-fructofuranosidase (FFSD), EC 3.2.1.26
   H2O + Sucrose 6-phosphate → D-Fructose + D-Glucose 6-phosphate  (cytosol)
   Genes: WP_012883092.1

72. Fructose-1-phosphate kinase (FRUK), EC 2.7.1.56
   ATP + D-Fructose 1-phosphate → ADP + D-Fructose 1,6-bisphosphate + H+  (cytosol)
   Genes: WP_012885029.1

73. Glycerol-2-phosphate phosphatase (G2PP), EC 3.1.3.19
   Glycerol 2-phosphate + H2O → Glycerol + Phosphate  (cytosol)
   Genes: WP_012884717.1 or WP_012885717.1

74. Galactarate dehydratase (GALCTD), EC 4.2.1.42
   D-Galactarate → 5-Dehydro-4-deoxy-D-glucarate + H2O  (cytosol)
   Genes: WP_095522543.1

75. 5-dehydro-4-deoxyglucarate aldolase (GLCRAL), EC 4.1.2.20
   5-Dehydro-4-deoxy-D-glucarate → 2-Hydroxy-3-oxopropanoate + Pyruvate  (cytosol)
   Genes: WP_012885970.1

76. Tartronate semialdehyde reductase (TRSARr), EC 1.1.1.60
   2-Hydroxy-3-oxopropanoate + H+ + Nicotinamide adenine dinucleotide - reduced ⇌ (R)-Glycerate + Nicotinamide adenine dinucleotide  (cytosol)
   Genes: WP_012885969.1 or WP_012886611.1

77. Aldose-1-epimerase (GALM2pp), EC 5.1.3.3
   Beta D-Galactose → D-Galactose  (periplasm)
   Genes: WP_012883933.1

78. A-galactosidase (melibiose) (GALS3), EC 3.2.1.22
   H2O + Melibiose → D-Galactose + D-Glucose  (cytosol)
   Genes: WP_012884299.1 or WP_012885213.1

79. Galactokinase (GALKr), EC 2.7.1.6
   ATP + D-Galactose ⇌ ADP + Alpha-D-Galactose 1-phosphate + H+  (cytosol)
   Genes: WP_012883934.1

80. Glucarate dehydratase (GLCRD), EC 4.2.1.40
   D-Glucarate → 5-Dehydro-4-deoxy-D-glucarate + H2O  (cytosol)
   Genes: WP_012885971.1 or WP_012885972.1

81. Galactitol-1-phosphate dehydrogenase (GLTPD), EC 1.1.1.251, 1.1.1.
   Galactitol 1-phosphate + Nicotinamide adenine dinucleotide ⇌ H+ + Nicotinamide adenine dinucleotide - reduced + D-Tagatose 6-phosphate  (cytosol)

82. Phosphofructokinase (PFK_2), EC 2.7.1.56
   ATP + D-Tagatose 6-phosphate → ADP + H+ + D-Tagatose 1,6-biphosphate  (cytosol)
   Genes: WP_012885029.1 or WP_012886581.1

83. Glucuronate isomerase (D-glucuronate) (GUI1), EC 5.3.1.12
   D-Glucuronate ⇌ D-Fructuronate  (cytosol)
   Genes: WP_012883300.1 or WP_012885584.1

84. Mannonate oxidoreductase (MANAO), EC 1.1.1.57
   D-Mannonate + Nicotinamide adenine dinucleotide ⇌ D-Fructuronate + H+ + Nicotinamide adenine dinucleotide - reduced  (cytosol)
   Genes: WP_012885586.1 or WP_041164764.1

85. Glucuronate isomerase (D-galacturonate) (GUI2), EC 5.3.1.12
   D-Galacturonate ⇌ D-Tagaturonate  (cytosol)
   Genes: WP_012883300.1 or WP_012885584.1

86. Tagaturonate reductase (TAGURr), EC 1.1.1.58
   D-Altronate + Nicotinamide adenine dinucleotide ⇌ H+ + Nicotinamide adenine dinucleotide - reduced + D-Tagaturonate  (cytosol)
   Genes: WP_012883301.1

87. Hydroxypyruvate reductase (NADH) (HPYRRx), EC 1.1.1.81
   H+ + Hydroxypyruvate + Nicotinamide adenine dinucleotide - reduced → (R)-Glycerate + Nicotinamide adenine dinucleotide  (cytosol)
   Genes: WP_012882791.1

88. Hydroxypyruvate reductase (NADPH) (HPYRRy), EC 1.1.1.81
   H+ + Hydroxypyruvate + Nicotinamide adenine dinucleotide phosphate - reduced → (R)-Glycerate + Nicotinamide adenine dinucleotide phosphate  (cytosol)
   Genes: WP_012882791.1

89. Ketoinositol reductase (INOSR)
   Myo-Inositol + Nicotinamide adenine dinucleotide phosphate ⇌ H+ + Nicotinamide adenine dinucleotide phosphate - reduced + 2-Inosose  (cytosol)
   Genes: WP_012884883.1

90. B-galactosidase (LACZ), EC 3.2.1.23
   H2O + Lactose → D-Galactose + D-Glucose  (cytosol)
   Genes: WP_012885104.1 or WP_012885290.1 or WP_012885574.1

91. B-galactosidase (LACZpp), EC 3.2.1.23
   H2O + Lactose → D-Galactose + D-Glucose  (periplasm)
   Genes: WP_012885104.1

92. Lyxose isomerase (LYXI), EC 5.3.1.-
   L-Lyxose → L-Xylulose  (cytosol)
   Genes: WP_012883210.1

93. L-xylulokinase (XYLK2), EC 2.7.1.53
   ATP + L-Xylulose → ADP + H+ + L-Xylulose 5-phosphate  (cytosol)
   Genes: WP_012884767.1

94. L-xylulose 5-phosphate 3-epimerase (X5PL3E), EC 5.1.3.22
   L-Xylulose 5-phosphate → L-Ribulose 5-phosphate  (cytosol)

95. Malate decarboxylating oxidoreductase (decarboxylating) (MALDDH), EC 1.1.1.83
   D-Malate + Nicotinamide adenine dinucleotide → CO2 + Nicotinamide adenine dinucleotide - reduced + Pyruvate  (cytosol)
   Genes: WP_012883583.1

96. 2-methylcitrate dehydratase (MCITD), EC 4.2.1.79
   2-Methylcitrate → Cis-2-Methylaconitate + H2O  (cytosol)

97. 2-methylisocitrate dehydratase (MICITDr), EC 4.2.1.99
   Cis-2-Methylaconitate + H2O ⇌ Methylisocitrate  (cytosol)
   Genes: WP_012884373.1 or WP_012886135.1

98. D-mannonate hydrolyase (MNNH), EC 4.2.1.8
   D-Mannonate → 2-Dehydro-3-deoxy-D-gluconate + H2O  (cytosol)
   Genes: WP_012886681.1

99. 2-Oxobutanoate formate lyase (OBTFL), EC 2.3.1.54
   2-Oxobutanoate + Coenzyme A → Formate + Propanoyl-CoA  (cytosol)
   Genes: WP_012885760.1 or (WP_012884952.1 and WP_012884953.1) or (WP_012884952.1 and WP_012884953.1 and WP_012885760.1)

100. Phenylacetate-CoA ligase (PACCOAL), EC 6.2.1.30
   ATP + Coenzyme A + Phenylacetic acid → AMP + Phenylacetyl-CoA + Diphosphate  (cytosol)
   Genes: WP_012883394.1

101. Phosphoglycolate phosphatase (PGLYCP), EC 3.1.3.18
   2-Phosphoglycolate + H2O → Glycolate + Phosphate  (cytosol)
   Genes: WP_012882834.1 or WP_012886399.1 or WP_012886784.1

102. Phosphomannomutase (PMANM), EC 5.4.2.8
   D-Mannose 1-phosphate ⇌ D-Mannose 6-phosphate  (cytosol)
   Genes: WP_012883971.1

103. Mannose 6-phosphate phosphatase (MN6PP)
   H2O + D-Mannose 6-phosphate → D-Mannose + Phosphate  (cytosol)
   Genes: WP_012886682.1

104. Hexokinase (D-mannose:ATP) (HEX4), EC 2.7.1.7
   ATP + D-Mannose → ADP + H+ + D-Mannose 6-phosphate  (cytosol)

105. L-rhamnose isomerase (RMI), EC 5.3.1.14
   L-Rhamnose ⇌ L-Rhamnulose  (cytosol)
   Genes: WP_012883210.1

106. Rhamnulokinase (RMK), EC 2.7.1.5
   ATP + L-Rhamnulose → ADP + H+ + L-Rhamnulose 1-phosphate  (cytosol)
   Genes: WP_012883211.1

107. Sucrose hydrolyzing enzyme (SUCR), EC 3.2.1.48
   H2O + Sucrose → D-Fructose + D-Glucose  (cytosol)
   Genes: WP_012883092.1

108. L(+)-tartrate dehydratase (TARTD), EC 4.2.1.32
   L-tartrate → H2O + Oxaloacetate  (cytosol)
   Genes: WP_012886624.1 and WP_012886625.1

109. Alpha,alpha-trehalase (periplasm) (TREHpp), EC 3.2.1.28
   H2O + Trehalose → 2 D-Glucose  (periplasm)

110. UDP-N-acetyl-D-galactosamine pyrophosphohydrolase (periplasm) (UACGALPpp), EC 3.6.1.45
   H2O + UDP-N-acetyl-D-galactosamine → N-Acetyl-D-galactosamine 1-phosphate + 2 H+ + UMP  (periplasm)
   Genes: WP_012883792.1

111. UDP-N-acetyl-D-glucosamine pyrophosphohydrolase (periplasm) (UACGAMPpp), EC 3.6.1.45
   H2O + UDP-N-acetyl-D-glucosamine → N-Acetyl-D-glucosamine 1-phosphate + 2 H+ + UMP  (periplasm)
   Genes: WP_012883792.1

112. UDPgalactose pyrophosphohydrolase (UDPGALPpp), EC 3.6.1.45
   H2O + UDPgalactose → Alpha-D-Galactose 1-phosphate + 2 H+ + UMP  (periplasm)
   Genes: WP_012883792.1

113. UDPglucose pyrophosphohydrolase (UDPGPpp), EC 3.6.1.9
   H2O + UDPglucose → D-Glucose 1-phosphate + 2 H+ + UMP  (periplasm)
   Genes: WP_012883792.1

114. UDP-D-glucuronate pyrophosphohydrolase (periplasm) (UGLCURPpp)
   H2O + UDP-D-glucuronate → D-Glucuronate 1-phosphate + 2 H+ + UMP  (periplasm)
   Genes: WP_012883792.1

115. Uridine hydrolase (URIH), EC 3.2.2.3
   H2O + Uridine → D-Ribose + Uracil  (cytosol)
   Genes: WP_012885192.1 or WP_012885193.1 or WP_012886214.1

116. Xylose isomerase (XYLI1), EC 5.3.1.5
   D-Xylose ⇌ D-Xylulose  (cytosol)
   Genes: WP_012882822.1

117. Xylulokinase (XYLK), EC 2.7.1.17
   ATP + D-Xylulose → ADP + H+ + D-Xylulose 5-phosphate  (cytosol)
   Genes: WP_012882821.1 or WP_012884767.1

Genes: WP_012882791.1, WP_012883685.1, WP_012884120.1, WP_012883039.1, WP_012883130.1, WP_012883125.1, WP_012883422.1, WP_012885739.1, WP_012886214.1, WP_012883880.1, WP_012885011.1, WP_012882818.1, WP_041164578.1, WP_012883302.1, WP_012886429.1, WP_012883683.1, WP_012884768.1, WP_012883136.1, WP_012883596.1, WP_012884302.1, WP_012884615.1, WP_012885674.1, WP_012885744.1, WP_012886024.1, WP_012886721.1, WP_012885192.1, WP_012885193.1, WP_012886648.1, WP_012885238.1, WP_012886433.1, WP_012883353.1, WP_012883561.1, WP_012885957.1, WP_012886682.1, WP_012882949.1, WP_012885890.1, WP_012883092.1, WP_012885029.1, WP_012884717.1, WP_012885717.1, WP_012882921.1, WP_012885404.1, WP_012883881.1, WP_095522543.1, WP_012883934.1, WP_012883933.1, WP_012884299.1, WP_012885213.1, WP_012885970.1, WP_012885971.1, WP_012885972.1, WP_012885014.1, WP_012885582.1, WP_012886488.1, WP_012883191.1, WP_012886543.1, WP_012886450.1, WP_012883300.1, WP_012885584.1, WP_012883095.1, WP_012883716.1, WP_012884883.1, WP_012885104.1, WP_012885290.1, WP_012885574.1, WP_012884815.1, WP_012883365.1, WP_012886127.1, WP_012883210.1, WP_041164217.1, WP_012883583.1, WP_012884757.1, WP_041164329.1, WP_012885586.1, WP_041164764.1, WP_012884373.1, WP_012886135.1, WP_012886430.1, WP_012886681.1, WP_012885760.1, WP_012884952.1, WP_012884953.1, WP_012883394.1, WP_012886581.1, WP_012882834.1, WP_012886399.1, WP_012886784.1, WP_012883889.1, WP_041164563.1, WP_012883971.1, WP_012883355.1, WP_012885408.1, WP_012886734.1, WP_012884767.1, WP_041164869.1, WP_012883211.1, WP_012883209.1, WP_012883301.1, WP_012886624.1, WP_012886625.1, WP_012885969.1, WP_012886611.1, WP_012883792.1, WP_012883936.1, WP_041164270.1, WP_012883935.1, WP_012882822.1, WP_012882821.1